Oxidative phosphorylation in Bradyrhizobium neotropicale

Class: Energy metabolism. Proteins placed by automatic annotation (unreviewed entries).

Member: cytochrome-c oxidase (EC 7.1.1.9). Genes: AXW67_24680 (A0A176YUM0), AXW67_19330 (A0A176YYA3)
  4 Fe(II)-[cytochrome c] + O2 + 8 H(+)(in) = 4 Fe(III)-[cytochrome c] + 2 H2O + 4 H(+)(out) [RHEA:11436]
Other members. Genes: AXW67_24665 (A0A176YVG4)
